Organism: Epilithonimonas lactis. Proteins placed by automatic annotation (unreviewed entries).

Sub-pathway: 2-oxobutanoate from L-threonine
Step 1 of 1: threonine ammonia-lyase (EC 4.3.1.19). Genes: ilvA (IO89_08135, A0A085BHJ1)
  L-threonine = 2-oxobutanoate + NH4(+) [RHEA:22108]

Sub-pathway: L-isoleucine from 2-oxobutanoate
Step 1 of 4: acetolactate synthase (EC 2.2.1.6). Genes: IO89_08150 (A0A085BHJ3), IO89_08155 (A0A085BHJ4)
  2 pyruvate + H(+) = (2S)-2-acetolactate + CO2 [RHEA:25249]
Step 2 of 4: ketol-acid reductoisomerase (NADP(+)) (EC 1.1.1.86); ketol-acid reductoisomerase [NAD(P)(+)] (EC 1.1.1.383). Genes: ilvC (IO89_08145, A0A085BHJ2)
  (2R)-2,3-dihydroxy-3-methylbutanoate + NADP(+) = (2S)-2-acetolactate + NADPH + H(+) [RHEA:22068]
  (2R,3R)-2,3-dihydroxy-3-methylpentanoate + NADP(+) = (S)-2-ethyl-2-hydroxy-3-oxobutanoate + NADPH + H(+) [RHEA:13493]
Step 3 of 4: dihydroxy-acid dehydratase (EC 4.2.1.9). Genes: ilvD (IO89_08165, A0A085BHJ5)
  (2R,3R)-2,3-dihydroxy-3-methylpentanoate = (S)-3-methyl-2-oxopentanoate + H2O [RHEA:27694]
  (2R)-2,3-dihydroxy-3-methylbutanoate = 3-methyl-2-oxobutanoate + H2O [RHEA:24809]
Step 4 of 4: branched-chain-amino-acid transaminase (EC 2.6.1.42). Genes: ilvE (IO89_08170, A0A085BHJ6)
  L-isoleucine + 2-oxoglutarate = (S)-3-methyl-2-oxopentanoate + L-glutamate [RHEA:24801]
  L-valine + 2-oxoglutarate = 3-methyl-2-oxobutanoate + L-glutamate [RHEA:24813]
  L-leucine + 2-oxoglutarate = 4-methyl-2-oxopentanoate + L-glutamate [RHEA:18321]

Pathway: L-isoleucine biosynthesis (amino-acid biosynthesis) in Epilithonimonas lactis.
